D-alanine biosynthesis in Mahella australiensis 50-1 BON

Class: Amino-acid biosynthesis. Proteins placed by automatic annotation (unreviewed entries).

Sub-pathway: D-alanine from L-alanine
Step 1 of 1: alanine racemase (EC 5.1.1.1). Genes: Mahau_2177 (F4A306)
  L-alanine = D-alanine [RHEA:20249]
